Organism: Pan troglodytes

Ligands in cell-cell communication lists:
1. C1QA: listed by ConnectomeDB2025; inferred from the human pair; PMID 10528211
2. C3: listed by ConnectomeDB2025; inferred from the human pair; PMID 10382758, 9988761
3. CRP: listed by ConnectomeDB2025; inferred from the human pair; PMID 8906746
4. LOC462577: listed by ConnectomeDB2025; inferred from the human pair; PMID 8422437, 10528211

Receptor: CR1